Biotin biosynthesis in Corynebacterium lowii

Class: Cofactor biosynthesis. Proteins placed by automatic annotation (unreviewed entries).

Sub-pathway: biotin from 7,8-diaminononanoate
Step 2 of 2: biotin synthase (EC 2.8.1.6). Genes: bioB (Clow_01494, A0A0Q0Z951)
  (4R,5S)-dethiobiotin + (sulfur carrier)-SH + 2 reduced [2Fe-2S]-[ferredoxin] + 2 S-adenosyl-L-methionine = (sulfur carrier)-H + biotin + 2 5'-deoxyadenosine + 2 L-methionine + 2 oxidized [2Fe-2S]-[ferredoxin] [RHEA:22060]
